Glycerophospholipid metabolism in Citrobacter sedlakii
Subsystem of 67826.48 (emmamglass/ProbioticsAndWomensHealth), a genome-scale metabolic model of Citrobacter sedlakii. It holds 23 reactions and 32 genes.
The model file names no subsystems; reactions are grouped by the subsystem or pathway that their identifiers have in BiGG, VMH, KEGG or MetaCyc, so a group may be only a fragment of its pathway.
Identifiers like caf:AL524_05820 are KEGG genes, often of other species, which seem to stand in for this genome's matching genes.

1. Phsophatidyl-L-serine carboxy-lyase, EC 4.1.1.65
   ps_BS + H+ ⇌ Phosphatidylethanolamine + CO2  (cytosol)
   Genes: caf:AL524_05820 or tpar:AV541_04870 or lkm:EFP84_03570

2. Phosphatidylethanolamine 2-acylhydrolase, EC 3.1.1.4
   H2O + Phosphatidylethanolamine ⇌ L-2-Lysophosphatidylethanolamine + Carboxylic acid + H+  (cytosol)
   Genes: cro:ROD_39331

3. L-2-Lysophosphatidylethanolamine aldehydohydrolase, EC 3.1.1.5
   L-1-Lysophosphatidylethanolamine + H2O ⇌ Carboxylic acid + H+ + Glycerophosphoethanolamine  (cytosol)
   Genes: dal:Dalk_2094

4. 1-Acyl-sn-glycero-3-phosphoethanolamine aldehydohydrolase, EC 3.1.1.5
   L-2-Lysophosphatidylethanolamine + H2O ⇌ Carboxylic acid + H+ + Glycerophosphoethanolamine  (cytosol)
   Genes: dal:Dalk_2094

5. 2-Lysophosphatidylcholine Acylhydrolase, EC 3.1.1.5
   2-Lysolecithin + H2O ⇌ Carboxylic acid + H+ + Glycerophosphocholine  (cytosol)
   Genes: dal:Dalk_2094

6. Phosphatidylserine 1-acylhydrolase, EC 3.1.1.32
   H2O + ps_BS ⇌ 2-Acyl-sn-glycero-3-phosphoserine + Carboxylic acid + H+  (cytosol)
   Genes: cro:ROD_39331

7. Phosphatidylethanolamine 1-acylhydrolase, EC 3.1.1.32
   H2O + Phosphatidylethanolamine ⇌ Carboxylic acid + H+ + L-1-Lysophosphatidylethanolamine  (cytosol)
   Genes: cro:ROD_39331

8. Sn-Glycero-3-Phosphocholine Glycerophosphohydrolase, EC 3.1.4.2, 3.1.4.46
   Glycerophosphocholine + H2O → Choline + H+ + Glycerol-3-phosphate  (cytosol)
   Genes: cif:AL515_21870 or cro:ROD_26511

9. RXN-6841, EC 1.1.5.3, 1.1.99.5
   FAD + Glycerol-3-phosphate ⇌ FADH2 + Glycerone-phosphate  (cytosol)
   Genes: cir:C2U53_07825 or cro:ROD_26551 or caf:AL524_10890 or ccl:Clocl_3405 or pdq:CL55_00004990 or cir:C2U53_27195

10. 1.1.1.8-RXN, EC 1.1.1.94
   NAD + Glycerol-3-phosphate ⇌ NADH + H+ + Glycerone-phosphate  (cytosol)
   Genes: cro:ROD_42081

11. Glycerol-3-Phosphate Dehydrogenase (Nad(P)+)-(Nadp), EC 1.1.1.94
   NADP + Glycerol-3-phosphate ⇌ NADPH + H+ + Glycerone-phosphate  (cytosol)
   Genes: cro:ROD_42081

12. CDPdiacylglycerol:sn-glycerol-3-phosphate 3-phosphatidyltransferase, EC 2.7.8.5
   Glycerol-3-phosphate + CDP-diacylglycerol ⇌ CMP + H+ + Phosphatidylglycerophosphate  (cytosol)
   Genes: kge:TQ33_0577 or vfi:VF_A0094 or cro:ROD_19671

13. Phosphatidylglycerophosphate phosphohydrolase, EC 3.1.3.27
   Phosphatidylglycerophosphate + H2O ⇌ Phosphatidylglycerol + Phosphate  (cytosol)
   Genes: ema:C1192_10570 or cro:ROD_25041 or cfar:CI104_14080

14. cardiolipin synthase, EC 2.7.8.-
   2 Phosphatidylglycerol ⇌ Glycerol + Cardiolipin  (cytosol)
   Genes: cro:ROD_07891 or cko:CKO_01326 or xph:XppCFBP6546_13635 or pacr:FXN63_23535 or msao:MYCSP_10250

15. CTP:sn-glycerol-3-phosphate cytidylyltransferase, EC 2.7.7.39
   CTP + Glycerol-3-phosphate ⇌ PPi + CDPglycerol  (cytosol)

16. 2-Acyl-sn-glycero-3-phosphocholine acylhydrolase, EC 3.1.1.5
   3-Lysolecithin + H2O ⇌ Fatty acid + H+ + Glycerophosphocholine  (cytosol)
   Genes: dal:Dalk_2094

17. Phosphatidylcholine 2-acylhydrolase, EC 3.1.1.4
   Lecithin + H2O ⇌ H+ + 2-Lysolecithin + Fatty acid  (cytosol)
   Genes: cro:ROD_39331

18. Phosphatidylcholine 1-acylhydrolase, EC 3.1.1.32
   H2O + Lecithin ⇌ H+ + 3-Lysolecithin + Fatty acid  (cytosol)
   Genes: cro:ROD_39331

19. Glycerophosphodiester phosphodiesterase (Glycerophosphoethanolamine), EC 3.1.4.2, 3.1.4.46
   Glycerophosphoethanolamine + H2O → Glycerol-3-phosphate + Aminoethanol + H+  (cytosol)
   Genes: cif:AL515_21870 or cro:ROD_26511

20. Ethanolamine Ammonia-Lyase (Acetaldehyde-Forming), EC 4.3.1.7
   Aminoethanol → NH3 + Acetaldehyde  (cytosol)
   Genes: cama:F384_13540 or cro:ROD_23971 or cro:ROD_23981 or sfl:SF2502

21. CDPethanolamine:1,2-diacylglycerol ethanolaminephosphotransferase, EC 2.7.8.1
   CDPethanolamine + 1,2-Diacyl-sn-glycerol ⇌ CMP + H+ + Phosphatidylethanolamine  (cytosol)

22. CTP:phosphatidate cytidyltransferase, EC 2.7.7.41
   CTP + 1,2-diacyl-sn-glycerol 3-phosphate ⇌ CDP-diacylglycerol + PPi  (cytosol)
   Genes: cro:ROD_16341 or cro:ROD_01781

23. CDPdiacylglycerol phosphatidylhydrolase, EC 3.6.1.26
   H2O + CDP-diacylglycerol ⇌ CMP + 2 H+ + 1,2-diacyl-sn-glycerol 3-phosphate  (cytosol)
   Genes: cro:ROD_38321